# Phytohormone action > abscisic acid > perception and signalling > perception modulator (SOAR)

Organism: Lotus japonicus
Source: MapMan bin assignment (MapMan store resource 543)

Genes assigned to this bin (1):
- lotjagi4g1v0003400

Identifier: 11.1.2.7
Parent bin: Phytohormone action > abscisic acid > perception and signalling
